Coenzyme A biosynthesis in Dickeya fangzhongdai

Class: Cofactor biosynthesis. Proteins placed by automatic annotation (unreviewed entries).

Sub-pathway: CoA from (R)-pantothenate
Step 1 of 5: pantothenate kinase (EC 2.7.1.33). Genes: coaA (CVE23_01115, A0A2K8QIY4)
  (R)-pantothenate + ATP = (R)-4'-phosphopantothenate + ADP + H(+) [RHEA:16373]
Step 3 of 5: phosphopantothenoylcysteine decarboxylase (EC 4.1.1.36); phosphopantothenate--cysteine ligase (CTP) (EC 6.3.2.5). Genes: coaBC (CVE23_00795, A0A2K8QGL2)
  N-[(R)-4-phosphopantothenoyl]-L-cysteine + H(+) = (R)-4'-phosphopantetheine + CO2 [RHEA:16793]
  (R)-4'-phosphopantothenate + L-cysteine + CTP = N-[(R)-4-phosphopantothenoyl]-L-cysteine + CMP + diphosphate + H(+) [RHEA:19397]
Step 4 of 5: pantetheine-phosphate adenylyltransferase (EC 2.7.7.3). Genes: coaD (CVE23_00820, A0A2K8QGQ6)
  (R)-4'-phosphopantetheine + ATP + H(+) = 3'-dephospho-CoA + diphosphate [RHEA:19801]
Step 5 of 5: dephospho-CoA kinase (EC 2.7.1.24). Genes: coaE (CVE23_18795, A0A2K8QRV1)
  3'-dephospho-CoA + ATP = ADP + CoA + H(+) [RHEA:18245]
